Organism: Nitrosococcus watsonii C-113. Proteins placed by automatic annotation (unreviewed entries).

Member: glutathione gamma-glutamate hydrolase (EC 3.4.19.13); gamma-glutamyltransferase (EC 2.3.2.2). Genes: Nwat_2340 (D8K925)
  glutathione + H2O = L-cysteinylglycine + L-glutamate [RHEA:28807]
  an S-substituted glutathione + H2O = an S-substituted L-cysteinylglycine + L-glutamate [RHEA:59468]
  an N-terminal (5-L-glutamyl)-[peptide] + an alpha-amino acid = 5-L-glutamyl amino acid + an N-terminal L-alpha-aminoacyl-[peptide] [RHEA:23904]

Pathway: glutathione metabolism (sulfur metabolism) in Nitrosococcus watsonii C-113.
